D-glycero-D-manno-heptose 7-phosphate biosynthesis in Neisseria elongata subsp. glycolytica ATCC 29315

Class: Carbohydrate biosynthesis. Proteins placed by automatic annotation (unreviewed entries).

Sub-pathway: D-glycero-alpha-D-manno-heptose 7-phosphate and D-glycero-beta-D-manno-heptose 7-phosphate from sedoheptulose 7-phosphate
Step 1 of 1: D-sedoheptulose-7-phosphate isomerase (EC 5.3.1.28). Genes: gmhA (NELON_08630, D4DSM9)
  2 D-sedoheptulose 7-phosphate = D-glycero-alpha-D-manno-heptose 7-phosphate + D-glycero-beta-D-manno-heptose 7-phosphate [RHEA:27489]
